Staphylococcus aureus subsp. aureus CN1

Carbohydrate-active enzymes of this genome, by CAZy family (locus or protein name [GenBank protein]).
Taxonomy ID: 1193576
Lineage: cellular organisms; Bacteria; Bacillati; Bacillota; Bacilli; Caryophanales; Staphylococcaceae; Staphylococcus; Staphylococcus aureus; Staphylococcus aureus subsp. aureus ST72
Glycoside Hydrolases (GH) in 13 proteins; GlycosylTransferases (GT) in 21 proteins; Polysaccharide Lyases (PL) in 1 proteins; Carbohydrate Esterases (CE) in 3 proteins; Carbohydrate-Binding Modules (CBM) in 5 proteins

GH1
  SAKOR_00245 [AGU60381.1]
  SAKOR_02157 [AGU62297.1]
GH13
  SAKOR_01452 [AGU61592.1]
  SAKOR_00458 [AGU60598.1]
GH32
  SAKOR_02005 [AGU62145.1]
GH73
  SAKOR_02273 [AGU62413.1]
  SAKOR_02645 [AGU62785.1]
  SAKOR_01718 [AGU61858.1]
  SAKOR_00974 [AGU61114.1]
GH170
  SAKOR_00170 [AGU60306.1]
GHnc
  SAKOR_01932 [AGU62072.1]
  SAKOR_02563 [AGU62703.1]
  SAKOR_02063 [AGU62203.1]
GT2
  SAKOR_00701 [AGU60841.1]
  SAKOR_02555 [AGU62695.1]
  SAKOR_02668 [AGU62808.1]
  SAKOR_00634 [AGU60774.1]
  SAKOR_00237 [AGU60373.1]
GT4
  SAKOR_02649 [AGU62789.1]
  SAKOR_00106 [AGU60242.1]
  SAKOR_01400 [AGU61540.1]
  SAKOR_00137 [AGU60273.1]
  SAKOR_00553 [AGU60693.1]
  SAKOR_00140 [AGU60276.1]
  SAKOR_00552 [AGU60692.1]
GT8
  SAKOR_02648 [AGU62788.1]
GT26
  SAKOR_00630 [AGU60770.1]
GT28
  SAKOR_00935 [AGU61075.1]
  SAKOR_01355 [AGU61495.1]
GT51
  SAKOR_01392 [AGU61532.1]
  SAKOR_01671 [AGU61811.1]
  SAKOR_01830 [AGU61970.1]
GT119
  SAKOR_01035 [AGU61175.1]
  SAKOR_02049 [AGU62189.1]
PL8
  SAKOR_02172 [AGU62312.1]
CE4
  SAKOR_02669 (fragment) [AGU62809.1]
  SAKOR_02670 (fragment) [AGU62810.1]
CE9
  SAKOR_00698 [AGU60838.1]
CBM50
  SAKOR_00757 [AGU60897.1]
  SAKOR_01174 [AGU61314.1]
  SAKOR_00085 [AGU60221.1]
CBM50+CBM50
  SAKOR_00660 [AGU60800.1]
CBM50+CBM50+CBM50
  SAKOR_00448 [AGU60588.1]